# Thiamine metabolism - Rhodococcus opacus PD630
KEGG pathway roa00730
Organism: Rhodococcus opacus PD630 (Prokaryotes > Bacteria > Actinomycetota > Rhodococcus)
Derived from the reference map by orthology, which does not show that the pathway is active here.
Class: Metabolism > Metabolism of cofactors and vitamins

## Thiamine biosynthesis, prokaryotes, AIR (+ DXP/glycine) => TMP/TPP (module M00895, partly present)
1) Sulfur-carrier protein => Adenylyl-[sulfur-carrier protein]. Reaction R07459. No gene is listed for this step.
2) Adenylyl-[sulfur-carrier protein] => Thiocarboxy-[sulfur-carrier protein]. Reaction R07461. No gene is listed for this step.
3) New starting compound: Glycine => Iminoglycine. Glycine + Oxygen <=> Iminoglycine + Hydrogen peroxide (R07463, EC 1.4.3.19). Catalysed by glycine oxidase: Pd630_LPD06372.
4) 1-Deoxy-D-xylulose 5-phosphate + Iminoglycine + Thiocarboxy-[sulfur-carrier protein] => 2-[(2R,5Z)-2-Carboxy-4-methylthiazol-5(2H)-ylidene]ethyl phosphate. 1-Deoxy-D-xylulose 5-phosphate + Iminoglycine + Thiocarboxy-[sulfur-carrier protein] <=> 2-[(2R,5Z)-2-Carboxy-4-methylthiazol-5(2H)-ylidene]ethyl phosphate + Sulfur-carrier protein + 2 H2O (R10247, EC 2.8.1.10). Catalysed by thiazole synthase: Pd630_LPD06370, Pd630_LPD07981.
5) 2-[(2R,5Z)-2-Carboxy-4-methylthiazol-5(2H)-ylidene]ethyl phosphate => 2-(2-Carboxy-4-methylthiazol-5-yl)ethyl phosphate. Reaction R09977. No gene is listed for this step.
6) New starting compound: Aminoimidazole ribotide => 4-Amino-2-methyl-5-(phosphooxymethyl)pyrimidine. Aminoimidazole ribotide + S-Adenosyl-L-methionine <=> 4-Amino-2-methyl-5-(phosphooxymethyl)pyrimidine + 5'-Deoxyadenosine + L-Methionine + Formate + CO (R03472, EC 4.1.99.17). Catalysed by phosphomethylpyrimidine synthase: Pd630_LPD06364.
7) 4-Amino-2-methyl-5-(phosphooxymethyl)pyrimidine => 4-Amino-5-hydroxymethyl-2-methylpyrimidine diphosphate. ATP + 4-Amino-2-methyl-5-(phosphooxymethyl)pyrimidine <=> ADP + 4-Amino-5-hydroxymethyl-2-methylpyrimidine diphosphate (R04509, EC 2.7.4.7). Catalysed by hydroxymethylpyrimidine/phosphomethylpyrimidine kinase: Pd630_LPD06365.
8) 4-Amino-5-hydroxymethyl-2-methylpyrimidine diphosphate + 2-(2-Carboxy-4-methylthiazol-5-yl)ethyl phosphate => Thiamin monophosphate. 4-Amino-5-hydroxymethyl-2-methylpyrimidine diphosphate + 2-(2-Carboxy-4-methylthiazol-5-yl)ethyl phosphate <=> Thiamin monophosphate + Diphosphate + CO2 (R10712, EC 2.5.1.3). Catalysed by thiamine-phosphate pyrophosphorylase: Pd630_LPD06373.
9) Thiamin monophosphate => Thiamin diphosphate. ATP + Thiamin monophosphate <=> ADP + Thiamin diphosphate (R00617, EC 2.7.4.16). Catalysed by thiamine-monophosphate kinase: Pd630_LPD03179.

## Thiamine salvage pathway, HMP/HET => TMP (module M00899, partly present)
1) 5-(2-Hydroxyethyl)-4-methylthiazole => 4-Methyl-5-(2-phosphooxyethyl)thiazole. Reaction R04448. No gene is listed for this step.
2) New starting compound: 4-Amino-5-hydroxymethyl-2-methylpyrimidine => 4-Amino-2-methyl-5-(phosphooxymethyl)pyrimidine. ATP + 4-Amino-5-hydroxymethyl-2-methylpyrimidine <=> ADP + 4-Amino-2-methyl-5-(phosphooxymethyl)pyrimidine (R03471, EC 2.7.1.49). Catalysed by hydroxymethylpyrimidine/phosphomethylpyrimidine kinase: Pd630_LPD06365.
3) 4-Amino-2-methyl-5-(phosphooxymethyl)pyrimidine => 4-Amino-5-hydroxymethyl-2-methylpyrimidine diphosphate. Reaction R04509 (Pd630_LPD06365), as in step 7 of module M00895.
4) 4-Amino-5-hydroxymethyl-2-methylpyrimidine diphosphate + 4-Methyl-5-(2-phosphooxyethyl)thiazole => Thiamin monophosphate. 4-Amino-5-hydroxymethyl-2-methylpyrimidine diphosphate + 4-Methyl-5-(2-phosphooxyethyl)thiazole <=> Diphosphate + Thiamin monophosphate (R03223, EC 2.5.1.3). Catalysed by thiamine-phosphate pyrophosphorylase: Pd630_LPD06373.

## Further reactions
* Thiamin monophosphate => Thiamine. Thiamin monophosphate + H2O <=> Thiamine + Orthophosphate (R02135, EC 3.1.3.100). Catalysed by ribosome biogenesis GTPase / thiamine phosphate phosphatase: Pd630_LPD00510, Pd630_LPD03001.
* Thiamin diphosphate => Thiamin monophosphate. Thiamin diphosphate + H2O <=> Thiamin monophosphate + Orthophosphate (R00615, EC 3.6.1.-). Catalysed by ribosome biogenesis GTPase / thiamine phosphate phosphatase: Pd630_LPD00510, Pd630_LPD03001.
* Thiamin diphosphate => Thiamin triphosphate. Thiamin diphosphate + ADP <=> Thiamin triphosphate + AMP (R11319, EC 2.7.4.3). Catalysed by adenylate kinase: Pd630_LPD02796, Pd630_LPD03661.
* Thiamine => 4-Amino-5-hydroxymethyl-2-methylpyrimidine + 5-(2-Hydroxyethyl)-4-methylthiazole. Thiamine + H2O <=> 4-Amino-5-hydroxymethyl-2-methylpyrimidine + 5-(2-Hydroxyethyl)-4-methylthiazole + H+ (R02133, EC 3.5.99.2). Catalysed by thiaminase (transcriptional activator TenA): Pd630_LPD05737.
* 4-Amino-5-aminomethyl-2-methylpyrimidine => 4-Amino-5-hydroxymethyl-2-methylpyrimidine. 4-Amino-5-aminomethyl-2-methylpyrimidine + H2O <=> 4-Amino-5-hydroxymethyl-2-methylpyrimidine + Ammonia (R09993, EC 3.5.99.2). Catalysed by thiaminase (transcriptional activator TenA): Pd630_LPD05737.
* D-Glyceraldehyde 3-phosphate + Pyruvate => 1-Deoxy-D-xylulose 5-phosphate. Pyruvate + D-Glyceraldehyde 3-phosphate <=> 1-Deoxy-D-xylulose 5-phosphate + CO2 (R05636, EC 2.2.1.7). Catalysed by 1-deoxy-D-xylulose-5-phosphate synthase: Pd630_LPD03468.
* [Enzyme]-cysteine + L-Cysteine => [Enzyme]-S-sulfanylcysteine. [Enzyme]-cysteine + L-Cysteine <=> [Enzyme]-S-sulfanylcysteine + L-Alanine (R07460, EC 2.8.1.7). Catalysed by cysteine desulfurase: Pd630_LPD03131.

## Compounds on the reference map, across all species
NAD+; Pyridoxal phosphate; Pyruvate; Glycine; Thiamin diphosphate; L-Tyrosine; L-Cysteine; D-Glyceraldehyde 3-phosphate; Thiamine; Thiamin monophosphate; 4-Amino-5-hydroxymethyl-2-methylpyrimidine; Thiamine acetic acid; Thiamin triphosphate; Aminoimidazole ribotide; 5-(2-Hydroxyethyl)-4-methylthiazole; 4-Methyl-5-(2-phosphooxyethyl)thiazole; 4-Amino-2-methyl-5-(phosphooxymethyl)pyrimidine; 4-Amino-5-hydroxymethyl-2-methylpyrimidine diphosphate; Thiamine aldehyde; 1-Deoxy-D-xylulose 5-phosphate; Iminoglycine; Sulfur-carrier protein; [Enzyme]-cysteine; [Enzyme]-S-sulfanylcysteine; Adenylyl-[sulfur-carrier protein]; Thiocarboxy-[sulfur-carrier protein]; N-Formyl-4-amino-5-aminomethyl-2-methylpyrimidine; 2-[(2R,5Z)-2-Carboxy-4-methylthiazol-5(2H)-ylidene]ethyl phosphate; 2-(2-Carboxy-4-methylthiazol-5-yl)ethyl phosphate; 4-Amino-5-aminomethyl-2-methylpyrimidine; ADP-5-ethyl-4-methylthiazole-2-carboxylate

## Related pathways
* Glycolysis / Gluconeogenesis; Purine metabolism; Glycine, serine and threonine metabolism; Cysteine and methionine metabolism; Phenylalanine, tyrosine and tryptophan biosynthesis; Vitamin B6 metabolism
